7-cyano-7-deazaguanine biosynthesis in Iodobacter fluviatilis

Class: Purine metabolism. Proteins placed by automatic annotation (unreviewed entries).

Member: 6-carboxytetrahydropterin synthase (EC 4.1.2.50). Genes: C1H71_10505 (A0A7G3GB25)
  7,8-dihydroneopterin 3'-triphosphate + H2O = 6-carboxy-5,6,7,8-tetrahydropterin + triphosphate + acetaldehyde + 2 H(+) [RHEA:27966]
Member: 7-carboxy-7-deazaguanine synthase (EC 4.3.99.3). Genes: queE (C1H71_08285, A0A7G3GEQ7)
  6-carboxy-5,6,7,8-tetrahydropterin + H(+) = 7-carboxy-7-carbaguanine + NH4(+) [RHEA:27974]
Member: 7-cyano-7-deazaguanine synthase (EC 6.3.4.20). Genes: queC (C1H71_08300, A0A7G3G7V4)
  7-carboxy-7-carbaguanine + NH4(+) + 2 ATP = 7-cyano-7-carbaguanine + 2 AMP + 2 diphosphate + 2 H(+) [RHEA:27982]
